A KEGG organism pathway
Organism: Mizuhopecten yessoensis (Yesso scallop) (Eukaryotes > Animals > other Protostomes > Mollusks)
Genes are placed on KEGG's reference pathway by orthology. The organism may not use every step.

## Reaction sequence 1 (genes listed for only part of it)
1) L-Aspartate => Iminoaspartate. L-Aspartate + NAD+ <=> Iminoaspartate + NADH + H+ (R07410, EC 1.4.1.21). Catalysed by aspartate dehydrogenase: 110458570. Alternatively: L-Aspartate + NADP+ <=> Iminoaspartate + NADPH + H+ (R07407, EC 1.4.1.21). Catalysed by aspartate dehydrogenase: 110458570.
2) Iminoaspartate => Quinolinate. Reaction R04292. No gene is listed for this step.
3) Quinolinate => Nicotinate D-ribonucleotide. Nicotinate D-ribonucleotide + Diphosphate + CO2 <=> Quinolinate + 5-Phospho-alpha-D-ribose 1-diphosphate (R03348, EC 2.4.2.19). Catalysed by nicotinate-nucleotide pyrophosphorylase (carboxylating): 110448155.
4) Nicotinate D-ribonucleotide <=> Deamino-NAD+. ATP + Nicotinate D-ribonucleotide <=> Diphosphate + Deamino-NAD+ (R03005, EC 2.7.7.1, 2.7.7.18). Catalysed by nicotinamide mononucleotide adenylyltransferase: 110464509.
5) Deamino-NAD+ => NAD+. ATP + Deamino-NAD+ + L-Glutamine + H2O <=> AMP + Diphosphate + NAD+ + L-Glutamate (R00257, EC 6.3.5.1). Catalysed by NAD+ synthase (glutamine-hydrolysing): 110450691.

## Further reactions
  Nicotinate D-ribonucleotide <=> Nicotinate. Nicotinate D-ribonucleotide + Diphosphate + ADP + Orthophosphate <=> Nicotinate + 5-Phospho-alpha-D-ribose 1-diphosphate + ATP + H2O + H+ (R01724, EC 6.3.4.21). Catalysed by nicotinate phosphoribosyltransferase: 110462005.
  Nicotinate D-ribonucleotide => Nicotinate D-ribonucleoside. Nicotinate D-ribonucleotide + H2O <=> Nicotinate D-ribonucleoside + Orthophosphate (R03346, EC 3.1.3.5). Catalysed by 5'-nucleotidase: 110455389, 110449760, 110443222, 110465053, 110457559; 5'-nucleotidase: 110450710, 110455109.
  Nicotinate D-ribonucleoside <=> Nicotinate. Nicotinate D-ribonucleoside + Orthophosphate <=> Nicotinate + alpha-D-Ribose 1-phosphate + H+ (R02295, EC 2.4.2.1). Catalysed by purine-nucleoside phosphorylase: 110450806.
  Nicotinate D-ribonucleoside => Nicotinate D-ribonucleotide. Nicotinate D-ribonucleotide + ADP <=> Nicotinate D-ribonucleoside + ATP (R03347, EC 2.7.1.173). Catalysed by nicotinamide/nicotinate riboside kinase: 110445706.
  Deamino-NAD+ => Nicotinate D-ribonucleotide. Deamino-NAD+ + H2O <=> AMP + Nicotinate D-ribonucleotide (R03004, EC 3.6.1.22). Catalysed by NAD+ diphosphatase: 110461654.
  NAD+ => Nicotinamide. NAD+ + H2O <=> Nicotinamide + ADP-ribose (R00102, EC 3.2.2.6). Catalysed by ADP-ribosyl cyclase 1: 110458378, 110451407; NAD(+) hydrolase SARM1: 110459397, 110456009.
  Nicotinamide => 1-Methylnicotinamide. S-Adenosyl-L-methionine + Nicotinamide + H+ <=> S-Adenosyl-L-homocysteine + 1-Methylnicotinamide (R01269, EC 2.1.1.1). Catalysed by nicotinamide N-methyltransferase: 110453188, 110448291, 110454664, 110443852, 110456662.
  NAD+ => Nicotinamide D-ribonucleotide. NAD+ + H2O <=> AMP + Nicotinamide D-ribonucleotide (R00103, EC 3.6.1.22). Catalysed by NAD+ diphosphatase: 110461654.
  Nicotinamide D-ribonucleotide <=> NAD+. ATP + Nicotinamide D-ribonucleotide <=> Diphosphate + NAD+ (R00137, EC 2.7.7.1, 2.7.7.18). Catalysed by nicotinamide mononucleotide adenylyltransferase: 110464509.
  NAD+ => NADP+. ATP + NAD+ <=> ADP + NADP+ (R00104, EC 2.7.1.23). Catalysed by NAD+ kinase: 110445131, 110464549.
  NADP+ => Nicotinamide. NADP+ + Nicotinate <=> Nicotinamide + Nicotinic acid adenine dinucleotide phosphate (R00119, EC 2.4.99.20). Catalysed by ADP-ribosyl cyclase 1: 110458378, 110451407.
  NAD+ => Nicotinamide. NAD+ + Histone N6-acetyl-L-lysine + H2O <=> Nicotinamide + Histone-L-lysine + O-Acetyl-ADP-ribose + H+ (R10633, EC 2.3.1.286). Catalysed by NAD-dependent protein deacetylase sirtuin 1: 110460060; NAD-dependent protein deacetylase sirtuin 2: 110466350, 110466366; NAD-dependent protein deacetylase/lipoamidase sirtuin 4: 110445278; NAD-dependent protein deacetylase sirtuin 5: 110440277; NAD-dependent protein deacetylase sirtuin 6: 110465607, 110452552, 110451501, 110451205; NAD-dependent protein deacetylase sirtuin 7: 110447655.
  NAD+ => Nicotinamide. NAD+ + Protein N6-acetyl-L-lysine + H2O <=> Nicotinamide + Protein lysine + O-Acetyl-ADP-ribose + H+ (R10634, EC 2.3.1.286). Catalysed by NAD-dependent protein deacetylase sirtuin 1: 110460060; NAD-dependent protein deacetylase sirtuin 2: 110466350, 110466366; NAD-dependent protein deacetylase/lipoamidase sirtuin 4: 110445278; NAD-dependent protein deacetylase sirtuin 5: 110440277; NAD-dependent protein deacetylase sirtuin 6: 110465607, 110452552, 110451501, 110451205; NAD-dependent protein deacetylase sirtuin 7: 110447655.
  NAD+ <=> NADP+. NADPH + NAD+ + H+ <=> NADP+ + NADH + H+ (R13176, EC 7.1.1.1). Catalysed by proton-translocating NAD(P)+ transhydrogenase: 110445882.
  Nicotinamide D-ribonucleotide <=> Nicotinamide. Nicotinamide D-ribonucleotide + Diphosphate <=> Nicotinamide + 5-Phospho-alpha-D-ribose 1-diphosphate (R01271, EC 2.4.2.12). Catalysed by nicotinamide phosphoribosyltransferase: 110460388.
  Nicotinamide D-ribonucleotide => Nicotinamide-beta-riboside. Nicotinamide D-ribonucleotide + H2O <=> Nicotinamide-beta-riboside + Orthophosphate (R02323, EC 3.1.3.5). Catalysed by 5'-nucleotidase: 110455389, 110449760, 110443222, 110465053, 110457559; 5'-nucleotidase: 110450710, 110455109.
  Nicotinamide-beta-riboside <=> Nicotinamide. Nicotinamide-beta-riboside + Orthophosphate <=> Nicotinamide + alpha-D-Ribose 1-phosphate (R02294, EC 2.4.2.1). Catalysed by purine-nucleoside phosphorylase: 110450806.
  Nicotinamide-beta-riboside => Nicotinamide D-ribonucleotide. ATP + Nicotinamide-beta-riboside <=> ADP + Nicotinamide D-ribonucleotide (R02324, EC 2.7.1.22). Catalysed by nicotinamide/nicotinate riboside kinase: 110445706.

Name of this pathway: Nicotinate and nicotinamide metabolism - Mizuhopecten yessoensis (Yesso scallop)
KEGG pathway myi00760
Class: Metabolism > Metabolism of cofactors and vitamins

## Modules complete in this genome
  NAD biosynthesis, tryptophan => quinolinate => NAD (M00912)
